L-serine biosynthesis in Streptomonospora litoralis

Class: Amino-acid biosynthesis. Proteins placed by automatic annotation (unreviewed entries).

Sub-pathway: L-serine from 3-phospho-D-glycerate
Step 1 of 3: phosphoglycerate dehydrogenase (EC 1.1.1.95); 2-oxoglutarate reductase (EC 1.1.1.399). Genes: serA (EKD16_05830, A0A4P6Q283)
  (2R)-3-phosphoglycerate + NAD(+) = 3-phosphooxypyruvate + NADH + H(+) [RHEA:12641]
  (R)-2-hydroxyglutarate + NAD(+) = 2-oxoglutarate + NADH + H(+) [RHEA:49612]
Step 2 of 3: phosphoserine transaminase (EC 2.6.1.52). Genes: serC (EKD16_02345, A0A4P6PW14)
  O-phospho-L-serine + 2-oxoglutarate = 3-phosphooxypyruvate + L-glutamate [RHEA:14329]
  4-(phosphooxy)-L-threonine + 2-oxoglutarate = (R)-3-hydroxy-2-oxo-4-phosphooxybutanoate + L-glutamate [RHEA:16573]
Step 3 of 3: phosphoserine phosphatase (EC 3.1.3.3). Genes: serB1 (EKD16_00900, A0A4P6Q0E4)
  O-phospho-D-serine + H2O = D-serine + phosphate [RHEA:24873]
  O-phospho-L-serine + H2O = L-serine + phosphate [RHEA:21208]
